Cholesterol metabolism in Pediococcus acidilactici ERR2221382
Subsystem of AGORA2 Pediococcus acidilactici ERR2221382, a genome-scale metabolic model of Pediococcus acidilactici ERR2221382, version 2.01. It holds 4 reactions and 2 genes.
Reactions are grouped by the subsystem they have in other AGORA2 strains.

reaction | equation | compartment | EC | gene rule | PMID
Dimethylallyltranstransferase | Dimethylallyl diphosphate + Isopentenyl diphosphate → Geranyl diphosphate + Diphosphate | cytoplasm | 2.5.1.1 | ERR2221382.contigs.RAST.CDS.1305 and unknown genes | -
Geranyltranstransferase | Geranyl diphosphate + Isopentenyl diphosphate → Farnesyl diphosphate + Diphosphate | cytoplasm | 2.5.1.10 | unknown genes and ERR2221382.contigs.RAST.CDS.1305 | -
Farnesyltranstransferase (Trans, Trans, Cis-Geranylgeranyl Diphosphate-Generating) | Farnesyl diphosphate + Isopentenyl diphosphate → Diphosphate + trans,trans,cis-Geranylgeranyl diphosphate | cytoplasm | 2.5.1.- | ERR2221382.contigs.RAST.CDS.1368 | -
(R)-Mevalonate:NADP+ Oxidoreductase (Coa Acylating) | CoA + (R)-mevalonate + 2 NADP+ ⇌ 2 H+ + Hydroxymethylglutaryl-CoA + 2 NADPH | cytoplasm | 1.1.1.34 | - | -

Genes: ERR2221382.contigs.RAST.CDS.1305, ERR2221382.contigs.RAST.CDS.1368